Nucleotide metabolism > deoxynucleotides > catabolism
Oryza sativa ssp. indica, MapMan bin assignment (PLAZA 5.0)

Identifier: 6.3.3
Parent bin: Nucleotide metabolism > deoxynucleotides
Child terms with annotated genes: Nucleotide metabolism > deoxynucleotides > catabolism > dCMP deaminase (1); Nucleotide metabolism > deoxynucleotides > catabolism > deoxyuridine triphosphatase (DUT) (1); Nucleotide metabolism > deoxynucleotides > catabolism > deoxyguanidine triphosphatase (VEN4) (1)

Nucleotide metabolism > deoxynucleotides > catabolism > dCMP deaminase (1):
OsR498G0102052400.01

Nucleotide metabolism > deoxynucleotides > catabolism > deoxyuridine triphosphatase (DUT) (1):
OsR498G0306761200.01

Nucleotide metabolism > deoxynucleotides > catabolism > deoxyguanidine triphosphatase (VEN4) (1):
- OsR498G0100031100.01
